Organism: Chlamydomonas reinhardtii
Source: MapMan bin assignment (MapMan 3, JGI v5.5)

Folding (15):
- CHLRE_01g032500v5 (uncharacterized protein)
- CHLRE_02g108800v5 (uncharacterized protein)
- CHLRE_03g178450v5 (uncharacterized protein)
- CHLRE_03g189950v5 (uncharacterized protein)
- CHLRE_07g320150v5 (uncharacterized protein)
- CHLRE_07g321850v5 (uncharacterized protein)
- CHLRE_07g341600v5 (uncharacterized protein)
- CHLRE_08g358562v5 (uncharacterized protein)
- CHLRE_08g370450v5 (uncharacterized protein)
- CHLRE_12g505850v5 (uncharacterized protein)
- CHLRE_12g507650v5 (uncharacterized protein)
- CHLRE_12g560700v5 (uncharacterized protein)
- CHLRE_14g632000v5 (uncharacterized protein)
- CHLRE_16g673729v5 (uncharacterized protein)
- CHLRE_17g701500v5 (uncharacterized protein)

Targeting (1):
CHLRE_16g657850v5

MapMan bin: protein > co-chaperones;protein
Parent bin: protein
Child terms with annotated genes: protein > co-chaperones;protein > folding (15); protein > co-chaperones;protein > targeting (1)
